CDP-diacylglycerol biosynthesis in Puniceispirillum marinum (SeqCode)

Class: Phospholipid metabolism. Proteins placed by automatic annotation (unreviewed entries).

Sub-pathway: CDP-diacylglycerol from sn-glycerol 3-phosphate
Step 3 of 3: phosphatidate cytidylyltransferase (EC 2.7.7.41). Genes: SAR116_0514 (D5BR60)
  a 1,2-diacyl-sn-glycero-3-phosphate + CTP + H(+) = a CDP-1,2-diacyl-sn-glycerol + diphosphate [RHEA:16229]
